Adenosylcobalamin biosynthesis in Thermosynechococcus vestitus BP-1

Class: Cofactor biosynthesis. Proteins placed by automatic annotation (unreviewed entries).

Sub-pathway: adenosylcobalamin from cob(II)yrinate a,c-diamide
Step 5 of 7: adenosylcobinamide-phosphate guanylyltransferase (EC 2.7.7.62); adenosylcobinamide kinase (EC 2.7.1.156). Genes: cobP (Q8DJW6)
  adenosylcob(III)inamide phosphate + GTP + H(+) = adenosylcob(III)inamide-GDP + diphosphate [RHEA:22712]
  adenosylcob(III)inamide + ATP = adenosylcob(III)inamide phosphate + ADP + H(+) [RHEA:15769]
  adenosylcob(III)inamide + GTP = adenosylcob(III)inamide phosphate + GDP + H(+) [RHEA:15765]

Not placed at a step:
Member: threonine-phosphate decarboxylase (EC 4.1.1.81). Genes: tll2266 (Q8DGP9)
  O-phospho-L-threonine + H(+) = (R)-1-aminopropan-2-yl phosphate + CO2 [RHEA:11492]
Other members. Genes: cbiN (tll2441, Q8DG82), cobD (Q8DGE1), cobL (Q8DIR8), cobI (Q8DIY2), cobJ (Q8DJC0), tlr1064 (Q8DK06), tlr1056 (Q8DK14), cobM (Q8DLD2), cobH (Q8DME5)
